Organism: Coffea canephora
Source: MapMan bin assignment (PLAZA 5.0)

Genes assigned to this bin (1):
- Cc02_g17920

MapMan bin: Photosynthesis > photophosphorylation > cytochrome b6/f complex > assembly > CCS cytochrome f/c6 maturation system (system II) > assembly factor (Ccs1/CcsB)
Identifier: 1.1.2.9.2.2
Parent bin: Photosynthesis > photophosphorylation > cytochrome b6/f complex > assembly > CCS cytochrome f/c6 maturation system (system II)
